A KEGG organism pathway
Organism: Oceaniradius stylonematis (Prokaryotes > Bacteria > Alphaproteobacteria > Oceaniradius)
Projected from a reference pathway through KEGG orthologs, so not all of it need apply to this organism.

[Reactions]
  Homogentisate => 4-Maleylacetoacetate. Homogentisate + Oxygen <=> 4-Maleylacetoacetate (R02519, EC 1.13.11.5). Catalysed by homogentisate 1,2-dioxygenase: hmgA (ABWH87_06855).
  4-Maleylacetoacetate <=> 4-Fumarylacetoacetate (R03181, EC 5.2.1.2). Catalysed by maleylacetoacetate isomerase: maiA (ABWH87_14655).
  4-Fumarylacetoacetate => Fumarate + Acetoacetate. Acetoacetate + Fumarate <=> 4-Fumarylacetoacetate + H2O (R01364, EC 3.7.1.2). Catalysed by fumarylacetoacetate (FAA) hydrolase: ABWH87_06865.

This pathway is Styrene degradation - Oceaniradius stylonematis.
KEGG pathway ost00643
Class: Metabolism > Xenobiotics biodegradation and metabolism
